Pathway: Naphthalene degradation - Pseudomonas cichorii
KEGG pathway pci00626
Organism: Pseudomonas cichorii (Prokaryotes > Bacteria > other Gammaproteobacteria > Pseudomonas)
Genes are placed on KEGG's reference pathway by orthology. The organism may not use every step.
Only part of this genome's gene assignments is listed here.
Class: Metabolism > Xenobiotics biodegradation and metabolism

[Reactions]
1-Hydroxymethylnaphthalene => 1-Naphthaldehyde. 1-Hydroxymethylnaphthalene + NAD+ <=> 1-Naphthaldehyde + NADH + H+ (R06917, EC 1.1.1.1). Catalysed by S-(hydroxymethyl)glutathione dehydrogenase / alcohol dehydrogenase: PCH70_12720; alcohol dehydrogenase: PCH70_40980.
(2-Naphthyl)methanol => 2-Naphthaldehyde. (2-Naphthyl)methanol + NAD+ <=> 2-Naphthaldehyde + NADH + H+ (R06927, EC 1.1.1.1). Catalysed by S-(hydroxymethyl)glutathione dehydrogenase / alcohol dehydrogenase: PCH70_12720; alcohol dehydrogenase: PCH70_40980.
